Gut microbiome atlas model msp_1904: Sphingolipid metabolism
Organism: unclassified Bacteroides (metagenomic species pangenome msp_1904)
5 reactions.
The model file names no subsystems; reactions are grouped by the subsystem or pathway that their identifiers have in BiGG, VMH, KEGG or MetaCyc, so a group may be only a fragment of its pathway.

reaction | equation | compartment | EC | gene rule | PMID
beta-D-Galactosyl-1,4-beta-D-glucosylceramide galactohydrolase | H2O + LacCer -> beta D-Galactose + Glucocerebroside | cytosol | 3.2.1.23 | - | -
Acylneuraminyl hydrolase | H2O + GM4 -> Neu5Ac + Cerebroside | cytosol | 3.2.1.18 | - | -
Sulfatide sulfohydrolase | H2O + Sulfatide -> Sulfate + H+ + Cerebroside | cytosol | 3.1.6.1, 3.1.6.8 | - | -
beta-D-Galactosyl-1,4-beta-D-glucosylceramide galactohydrolase | H2O + LacCer -> Galactose + Glucocerebroside | cytosol | 3.2.1.23 | - | -
Digalactosylceramide galactohydrolase | H2O + Digalactosylceramide -> Galactose + Cerebroside | cytosol | 3.2.1.22 | - | -